Caprolactam degradation - Chloracidobacterium sp. MS 40/45
KEGG pathway chlo00930
Organism: Chloracidobacterium sp. MS 40/45 (Prokaryotes > Bacteria > Acidobacteriota > Chloracidobacterium)
The steps and any description are KEGG's general ones. This genome's genes are matched to them by orthology.
Class: Metabolism > Xenobiotics biodegradation and metabolism

Reactions:
epsilon-Caprolactone => 6-Hydroxyhexanoic acid. epsilon-Caprolactone + H2O <=> 6-Hydroxyhexanoic acid (R03751, EC 3.1.1.83). Catalysed by epsilon-lactone hydrolase: J8C02_11395.
5-Carboxy-2-pentenoyl-CoA => (3S)-3-Hydroxyadipyl-CoA. 5-Carboxy-2-pentenoyl-CoA + H2O <=> (3S)-3-Hydroxyadipyl-CoA (R06942, EC 4.2.1.17). Catalysed by 3-hydroxyacyl-CoA dehydrogenase / enoyl-CoA hydratase / 3-hydroxybutyryl-CoA epimerase: J8C02_11415.
(3S)-3-Hydroxyadipyl-CoA => 3-Oxoadipyl-CoA. (3S)-3-Hydroxyadipyl-CoA + NAD+ <=> 3-Oxoadipyl-CoA + NADH + H+ (R06941, EC 1.1.1.35). Catalysed by 3-hydroxyacyl-CoA dehydrogenase / enoyl-CoA hydratase / 3-hydroxybutyryl-CoA epimerase: J8C02_11415.
